Organism: Manihot esculenta
Source: MapMan bin assignment (MapMan store resource 540)

Protein (3):
LOC110618718, LOC110625302, manes.12g088200

CCM maturation system (9):
- LOC110612880 (cytochrome c-type biogenesis CcmH-like mitochondrial protein)
- LOC110617617 (cytochrome c-type biogenesis protein CcmE homolog, mitochondrial)
- LOC110630674 (ABC transporter I family member 1)
- manes.14g001100
- manes.18g017700
- yp_009709926.1
- yp_009709928.1
- yp_009709933.1
- yp_009709942.1

MapMan bin: Cellular respiration > oxidative phosphorylation > cytochrome c
Identifier: 2.4.4
Parent bin: Cellular respiration > oxidative phosphorylation
Child terms with annotated genes: Cellular respiration > oxidative phosphorylation > cytochrome c > cytochrome c protein (3); Cellular respiration > oxidative phosphorylation > cytochrome c > CCM cytochrome c maturation system (system I) (9)
